# H2-D1
Organism: Mus musculus (translated from human by orthology)
Identifier: P01899
Protein name: H-2 class I histocompatibility antigen, D-B alpha chain

Regulation collected from pathway and interaction resources:
1. Klrd1 (Natural killer cells antigen CD94) acts on H2-D1 [HINT, HPRD, Ramilowski2015, SPIKE; PMID 18083576, 18332182, 18448674, 8046333, 9405670, 16189514]
2. Src (Proto-oncogene tyrosine-protein kinase Src) acts on H2-D1 [BEL-Large-Corpus, HPRD, PhosphoPoint, PhosphoSite, SIGNOR, iPTMnet, phosphoELM; PMID 6304688, 6333425, 15212693]
3. Atm (Serine-protein kinase ATM) acts on H2-D1 [SPIKE; PMID 17525332]
4. Cd47 acts on H2-D1 [Cellinker, Wojtowicz2020; PMID 32822567]
5. Erbb2 (Receptor tyrosine-protein kinase erbB-2) acts on H2-D1 [HINT, HPRD, PhosphoPoint, Ramilowski2015; PMID 10593938]
6. Prkaca (cAMP-dependent protein kinase catalytic subunit alpha) acts on H2-D1 [HPRD, PhosphoSite, phosphoELM; PMID 6333425]
7. Prkar1a (cAMP-dependent protein kinase type I-alpha regulatory subunit) acts on H2-D1 [HPRD, PhosphoSite, iPTMnet, phosphoELM; PMID 6333425]
8. Prkca acts on H2-D1 [HPRD, HPRD-phos, PhosphoPoint, PhosphoSite, SIGNOR, iPTMnet, phosphoELM; PMID 2941417]
9. Signalling regulators without a cited paper, each inhibits H2-D1: Cd28, Cd80, Cd86, Jun, Rreb1 [Wang]
10. Signalling regulators without a cited paper, each activates H2-D1: Ido1, Ifna1, Ifna11, Ifna12, Ifna13, Ifna14, Ifna15, Ifna16, Ifna2, Ifna4, Ifna5, Ifna6, Ifna7, Ifna9, Ifnab, Ifng, Lbr, Phgdh [Wang]
11. Signalling regulators without a cited paper, each acts on H2-D1: Prkcb, Prkcd, Prkce, Prkcg, Prkx [HPRD, PhosphoSite, phosphoELM]
12. Myc (Myc proto-oncogene protein) inhibits (majority of sources) or activates H2-D1 [ExTRI, GEREDB, NTNU.Curated, SIGNOR, TRRUST, DoRothEA confidence D; PMID 1396976, 8206526, 8530149, 9839551]
13. Irf1 (Interferon regulatory factor 1) induces transcription of H2-D1 [ARACNe-GTEx, DoRothEA-A, ExTRI, HOCOMOCO, HTRI, HTRIdb, JASPAR, TRRUST, DoRothEA confidence A; PMID 11087747, 19428110, 19758196]
14. Mycn (N-myc proto-oncogene protein) inhibits (majority of sources) or activates H2-D1 [GEREDB, TRRUST, DoRothEA confidence D; PMID 1991301, 8428579, 8895520]
15. Rela (Transcription factor p65) induces transcription of H2-D1 [ExTRI, TRRUST, DoRothEA confidence D; PMID 10845913, 12574356, 19428110]
16. Gli3 (Transcription activator GLI3) represses transcription of H2-D1 [TRRUST, DoRothEA confidence D; PMID 23592762]
17. Hif1a (Hypoxia-inducible factor 1-alpha) regulates transcription of H2-D1 [HTRIdb; PMID 19828020]
18. Hivep2 (Transcription factor HIVEP2) induces transcription of H2-D1 [TRRUST, DoRothEA confidence D; PMID 1409593]
19. Hsf1 (Heat shock factor protein 1) induces transcription of H2-D1 [ExTRI, HOCOMOCO, JASPAR, TRRUST, DoRothEA confidence C; PMID 11005379]
20. Irf8 (Interferon regulatory factor 8) represses transcription of H2-D1 [GOA; PMID 1460054]
21. Pgr (Progesterone receptor) induces transcription of H2-D1 [ExTRI, NTNU.Curated; PMID 16684846]
22. Rreb1 (Ras-responsive element-binding protein 1) represses transcription of H2-D1 [ExTRI, NTNU.Curated; PMID 19890057]
23. Sp1 induces transcription of H2-D1 [RegNetwork, TRED, TRRUST, DoRothEA confidence A; PMID 11137218]
24. Yy1 (Transcriptional repressor protein YY1) induces transcription of H2-D1 [ExTRI, GEREDB, NTNU.Curated; PMID 11132148]
25. Phosphorylation at Tyr344 by Src [BEL-Large-Corpus, HPRD, PhosphoSite, SIGNOR, phosphoELM; PMID 15212693, 6304688, 6333425]
26. Binding partners, no direction known: Alk [HINT, SPIKE; PMID 29441070, 17145710]; Atf7ip [HPRD, SPIKE; PMID 15231748]; B2m [BioGRID, DIP, HINT, HPRD, IntAct, Lit-BM-17, SPIKE, Wang; PMID 12244049, 17057332, 10975842, 1525820, 8624812, 10429675, 10435578, 10540345, 10593938, 10601290, 10634787, 10843695, 10850706, 10878370, 11287414, 11323700, 11391001, 11502003, 11544315, 11584024, 11738047, 11823531, 12097420, 12391232, 12530975, 12796775, 12897781, 12939341, 1448153, 14555655, 14563323, 14734527, 15004033, 15128805, 15226359, 15494511, 15537658, 15537660, 15583017, 15657948, 15713487, 15718280, 15814707, 15837811, 15849183, 16041067, 16081817, 16089503, 16148129, 16186824, 16197958, 16221670, 16275762, 16323248, 16388312, 16455647, 16600963, 16702212, 16951352, 16962135, 16963442, 17056715, 17142892, 17259989, 17644531, 17719062, 17825839, 18270323, 18275829, 18332182, 18540051, 18549801, 18650441, 18836451, 19139173, 19167249, 19177349, 19196958, 19234124, 19307587, 19342659, 19412183, 19542454, 19605354, 19617632, 19655750, 19655751, 19698083, 19955560, 20053942, 20064447, 20064448, 20122941, 20212169, 2038058, 20483993, 20566715, 20616031, 20619457, 20806940, 20831383, 20844028, 20934997, 21124993, 21280120, 21282516, 21538979, 21543847, 21645925, 21795600, 21937447, 21943705, 22019736, 22020283, 22140258, 22160697, 22245737, 22323539, 22343629, 22645359, 22722860, 22952231, 23015716, 23042604, 23161907, 23236061, 23255554, 23521884, 23566939, 23569211, 23678186, 23698002, 23749632, 24018270, 24163410, 24192765, 24196962, 24338476, 24395804, 2450918, 24509977, 24550293, 24550723, 24563253, 24600035, 24759101, 24829406, 24886641, 24990997, 25028510, 25311806, 25348595, 25355921, 25392532, 25452463, 25471691, 25480565, 25505266, 25808313, 25855358, 2594067, 26429912, 26688548, 26748477, 26758806, 26824387, 26917722, 26983786, 27036003, 27045007, 27183386, 27183389, 27238970, 27239036, 27385781, 27638468, 27645996, 27649529, 27738054, 27903649, 28179428, 28218747, 28250417, 28552904, 28572406, 28615212, 28649982, 28686208, 28698575, 28855257, 28903331, 28931605, 28945243, 28975614, 29107940, 29209312, 29437277, 29441070, 29531227, 29735483, 29950410, 30053426, 30087171, 30315122, 30365927, 30410026, 30575715, 30617019, 30792391, 30930889, 31091334, 31226552, 31273318, 31296658, 31324691, 31396224, 31555277, 31601650, 31690625, 31694909, 31723204, 31740583, 31765434, 31803176, 31811120, 32102902, 32117305, 32161266, 32310221, 32404419, 32518267, 32532817, 32645549, 32807968, 32817371, 32913893, 33074657, 33441440, 33468649, 33521593, 33649166, 33740187, 33846289, 33945786, 33961781, 34006841, 34244493, 34280257, 34321228, 34384783, 34489470, 34506741, 34685626, 34732890, 34857854, 34967442, 35013235, 35124005, 35186375, 35255101, 35310951, 35379743, 35484264, 35547730, 35587797, 35667438, 35840635, 35851311, 35931021, 35948544, 35964029, 35985289, 36115831, 36130828, 36275878, 36302758, 36381658, 36477533, 36593402, 36761745, 36806685, 36897229, 37100770, 37217466, 37296297, 37330172, 37353482, 37490916, 37596268, 37604828, 37661929, 37811811, 37872153, 38039376, 38113889, 38377192, 38684663, 38684865, 38742159, 3878413, 7694806, 7862664, 7935798, 8624811, 8805302, 8906788, 8945469, 8955188, 8976183, 9177355, 9586631, 9741848, 9878435, 9892618, 9228302, 93026, 25740999, 26186194, 26439010, 16189514]; Bcap31 [BioGRID, HPRD, Lit-BM-17; PMID 17056546, 11163199, 19342655]; Calr [HPRD, SPIKE; PMID 8769474, 16189514]; Copb1 [HPRD, SPIKE; PMID 12582157, 16713569]; Derl1 [BioGRID, HPRD; PMID 15215855, 21245296]; H2-D1 [BioGRID, DIP, HINT, HPRD, IntAct, SPIKE; PMID 12874224, 18550825, 10843695, 11391001, 12391232, 12853576, 14563323, 15128805, 1525820, 15537658, 15814707, 16186824, 16323248, 16388312, 16455647, 16962135, 17353931, 17719062, 17825839, 18339401, 19139173, 19167249, 19307587, 19412183, 19617632, 19655750, 19655751, 19955560, 20053942, 20064447, 20122941, 20483993, 20619457, 20806940, 20831383, 21282516, 21538979, 21645925, 21937447, 22140258, 22160697, 22245737, 22952231, 23015716, 23042604, 23678186, 23698002, 24192765, 24338476, 24395804, 24829406, 25348595, 25808313, 26429912, 26917722, 27183389, 27239036, 27385781, 27903649, 28250417, 28945243, 28975614, 29209312, 29735483, 30087171, 30365927, 30930889, 31555277, 31765434, 32102902, 32161266, 32518267, 32645549, 33074657, 33649166, 33945786, 33961781, 34006841, 34321228, 34384783, 34489470, 34506741, 35013235, 35255101, 35379743, 35547730, 35840635, 35931021, 36302758, 36381658, 37490916, 37661929, 37872153, 38039376, 38113889, 38684663, 38684865, 38742159, 3878413, 7694806, 9531263, 9878435, 10190906, 15670976, 8617928, 8760804, 22802125, 28348268, 17145710]; H2-D1 [HINT, IntAct, SPIKE; PMID 17353931, 33961781, 17145710]; H2-D1 [HINT, IntAct, SPIKE; PMID 17353931, 33961781, 17145710]; H2-D1 [HINT, IntAct, SPIKE; PMID 17353931, 33961781, 17145710]; H2-D1 [HINT, IntAct, SPIKE; PMID 17353931, 33961781, 17145710]; H2-Q10 [HINT, IntAct, SPIKE; PMID 17353931, 33961781, 17145710]; H2-Q7 [HINT, IntAct, SPIKE; PMID 17353931, 33961781, 17145710]; H2-T5 [HINT, IntAct, SPIKE; PMID 17353931, 33961781, 17145710]; Hspa5 [BioGRID, HPRD; PMID 7957306]; Magea10 [HINT, HPRD, SPIKE; PMID 15537658, 19177349, 8647853, 10363990, 16189514]; Magea3 [HINT, HPRD, SPIKE; PMID 15537658, 19177349, 8647853, 10363990, 16189514]; Magea5 [HINT, HPRD, SPIKE; PMID 15537658, 19177349, 8647853, 10363990, 16189514]; Mtco2 [HINT, SPIKE; PMID 17353931, 22722860, 17145710]; Pdia3 [HINT, HPRD, SPIKE; PMID 17467700, 35948544, 9545232, 16189514]; Tap1 [HPRD, SPIKE; PMID 9103419, 16189514]; Tap2 [HPRD, SPIKE; PMID 9103419, 9551969, 16189514]; Tapbp [HINT, HPRD, IntAct, KEGG, Lit-BM-17, Wang; PMID 24163410, 29107940, 33961781, 35948544, 36115831, 8769474, 26439010]; Tapbpl [HINT, IntAct, Lit-BM-17; PMID 24163410, 26439010, 34591642]